Glyoxylate cycle in Pseudomonas graminis

Class: Carbohydrate metabolism. Proteins placed by automatic annotation (unreviewed entries).

Sub-pathway: (S)-malate from isocitrate
Step 2 of 2: malate synthase (EC 2.3.3.9). Genes: glcB (FX982_01158, A0A6M8MKI3), glcB (FX982_03237, A0A6M8MUU6)
  glyoxylate + acetyl-CoA + H2O = (S)-malate + CoA + H(+) [RHEA:18181]
